One subsystem of AGORA2 Campylobacter curvus DSM 6644, a genome-scale metabolic model of Campylobacter curvus DSM 6644, version 2.01: 4 reactions and 7 genes.

- 2-Dehydro-3-deoxy-D-galactonate 6-phosphate ⇌ Glyceraldehyde 3-phosphate + Pyruvate in the cytosol. 2-dehydro-3-deoxy-6-phosphogalactonate aldolase (EC 4.1.2.21), encoded by CCVT_RS07720 [WP_018136067.1] or C514_RS0101315.
- D-Glucose 1-phosphate + H+ + UTP ⇌ Diphosphate + UDPglucose in the cytosol. UTP-Glucose-1-Phosphate Uridylyltransferase (EC 2.7.7.9), encoded by galU [WP_011992568.1] or C514_RS0101890.
- UDPglucose ⇌ UDP-D-galactose(2-) in the cytosol. UDPglucose 4-Epimerase (EC 5.1.3.2), encoded by galE [WP_018136976.1] or C514_RS0106725.
- 1,4-Lactone + H2O ⇌ 4-Hydroxyacid + H+ in the cytosol. 1,4-Lactone hydroxyacylhydrolase, encoded by pth [WP_018136044.1].

Genes: CCVT_RS07720, C514_RS0101315, galU, C514_RS0101890, pth, galE, C514_RS0106725

Subsystem: Galactose metabolism